Biosynthesis of various plant secondary metabolites - Mycolicibacterium sarraceniae
KEGG pathway msar00999
Organism: Mycolicibacterium sarraceniae (Prokaryotes > Bacteria > Actinomycetota > Mycolicibacterium)
The steps and any description are KEGG's general ones. This genome's genes are matched to them by orthology.
Class: Metabolism > Biosynthesis of other secondary metabolites

[Reactions]
L-Methionine => S-Adenosyl-L-methionine. Orthophosphate + Diphosphate + S-Adenosyl-L-methionine <=> ATP + L-Methionine + H2O (R00177, EC 2.5.1.6). Catalysed by S-adenosylmethionine synthetase: metK (MSAR_44750).
3-Dehydroshikimate => 3,5-Dehydroshikimate. 3-Dehydroshikimate + NADP+ <=> 3,5-Dehydroshikimate + NADPH + H+ (R12885, EC 1.1.1.25). Catalysed by shikimate dehydrogenase: MSAR_07120.
